Thiamine diphosphate biosynthesis in Penicillium roqueforti FM164

Class: Cofactor biosynthesis. Proteins placed by automatic annotation (unreviewed entries).

Sub-pathway: thiamine diphosphate from thiamine
Step 1 of 1: thiamine diphosphokinase (EC 2.7.6.2). Genes: PROQFM164_S04g000584 (W6QFV4)
  thiamine + ATP = thiamine diphosphate + AMP + H(+) [RHEA:11576]

Sub-pathway: thiamine phosphate from 4-amino-2-methyl-5-diphosphomethylpyrimidine and 4-methyl-5-(2-phosphoethyl)-thiazole
Step 1 of 1: thiamine phosphate synthase (EC 2.5.1.3); hydroxyethylthiazole kinase (EC 2.7.1.50). Genes: thi4 (PROQFM164_S01g000900, W6PTJ8)
  4-methyl-5-(2-phosphooxyethyl)-thiazole + 4-amino-2-methyl-5-(diphosphooxymethyl)pyrimidine + H(+) = thiamine phosphate + diphosphate [RHEA:22328]
  2-[(2R,5Z)-2-carboxy-4-methylthiazol-5(2H)-ylidene]ethyl phosphate + 4-amino-2-methyl-5-(diphosphooxymethyl)pyrimidine + 2 H(+) = thiamine phosphate + CO2 + diphosphate [RHEA:47844]
  2-(2-carboxy-4-methylthiazol-5-yl)ethyl phosphate + 4-amino-2-methyl-5-(diphosphooxymethyl)pyrimidine + 2 H(+) = thiamine phosphate + CO2 + diphosphate [RHEA:47848]
  5-(2-hydroxyethyl)-4-methylthiazole + ATP = 4-methyl-5-(2-phosphooxyethyl)-thiazole + ADP + H(+) [RHEA:24212]

Not placed at a step:
Member. Genes: nmt1 (PROQFM164_S01g003496, W6Q602), PROQFM164_S05g000442 (W6QRC1)
  N(6)-(pyridoxal phosphate)-L-lysyl-[4-amino-5-hydroxymethyl-2-methylpyrimidine phosphate synthase] + L-histidyl-[4-amino-5-hydroxymethyl-2-methylpyrimidine phosphate synthase] + 2 Fe(3+) + 4 H2O = L-lysyl-[4-amino-5-hydroxymethyl-2-methylpyrimidine phosphate synthase] + (2S)-2-amino-5-hydroxy-4-oxopentanoyl-[4-amino-5-hydroxymethyl-2-methylpyrimidine phosphate synthase] + 4-amino-2-methyl-5-(phosphooxymethyl)pyrimidine + 3-oxopropanoate + 2 Fe(2+) + 2 H(+) [RHEA:65756]
